Organism: Rattus norvegicus (translated from human by orthology)
Evidence: text mining, prediction, high-throughput screens or automatic expansion of pathway diagrams; not curated as such by hand

Text-mined or predicted regulation:
1. Transcription factors without a cited paper, each regulates transcription of [this gene product]: E2f4, Ets1, Foxa1, Foxp1, Hnf4a, Spi1, Tfap2c [PAZAR, DoRothEA confidence D]; Satb1 [ReMap, DoRothEA confidence D]

Target: Ero1b
Identifier: A0A8I6A3H1